MapMan bin: Protein modification > phosphorylation (part 1 of 2)
Species: Triticum turgidum
Database: MapMan bin assignment (PLAZA 5.0)
Identifier: 18.4
Parent bin: Protein modification
Child terms with annotated genes: Protein modification > phosphorylation > TKL protein kinase superfamily (1676); Protein modification > phosphorylation > protein kinase (CDC7) (2); Protein modification > phosphorylation > protein kinase (Haspin) (2); Protein modification > phosphorylation > bifunctional protein kinase and mRNA endoribonuclease (IRE) (2); Protein modification > phosphorylation > protein kinase (NAK) (8); Protein modification > phosphorylation > protein kinase (NEK) (11); Protein modification > phosphorylation > protein kinase (SCY1) (2); Protein modification > phosphorylation > protein kinase (TTK) (2); Protein modification > phosphorylation > protein kinase (ULK) (10); Protein modification > phosphorylation > protein kinase (VPS15) (2); Protein modification > phosphorylation > protein kinase (WEE) (2); Protein modification > phosphorylation > STE protein kinase superfamily (74); Protein modification > phosphorylation > protein kinase (TLK) (2); Protein modification > phosphorylation > atypical protein kinase (RIO) (8); Protein modification > phosphorylation > atypical protein kinase (ABC1) (33); Protein modification > phosphorylation > bifunctional cGMP-dependent protein kinase and phosphatase (PKG) (2); Protein modification > phosphorylation > protein tyrosine phosphatase (PTP) superfamily (14); Protein modification > phosphorylation > protein serine/threonine phosphatase superfamily (199); Protein modification > phosphorylation > protein aspartate phosphatase superfamily (35); Protein modification > phosphorylation > protein dual-specifity phosphatase families (11); Protein modification > phosphorylation > CMGC protein kinase superfamily (133); Protein modification > phosphorylation > CK protein kinase superfamily (31); Protein modification > phosphorylation > CAMK protein kinase superfamily (165); Protein modification > phosphorylation > AGC protein kinase superfamily (49); Protein modification > phosphorylation > protein kinase (Aurora) (6); Protein modification > phosphorylation > protein kinase (BUB) (2); Protein modification > phosphorylation > protein kinase (BUD32) (2)

Protein modification > phosphorylation > TKL protein kinase superfamily (1676):
TRITD5Bv1G163130, TRITD5Av1G233470, TRITD3Bv1G243050, TRITD5Av1G234590, TRITD6Av1G014240, TRITD6Av1G224460, TRITD7Bv1G149880, TRITD2Bv1G020100, TRITD1Bv1G170760, TRITD6Av1G003070, TRITD7Bv1G192680, TRITD3Bv1G164420, TRITD2Bv1G264520, TRITD1Av1G091950, TRITD7Bv1G026230, TRITD6Av1G222370, TRITD3Bv1G066430, TRITD5Bv1G113790, TRITD1Bv1G219810, TRITD2Av1G273920, TRITD4Bv1G001540, TRITD7Bv1G146940, TRITD3Bv1G276990, TRITD3Bv1G220470, TRITD3Bv1G277730,
TRITD3Av1G193390, TRITD4Av1G027590, TRITD1Av1G205220, TRITD1Av1G070570, TRITD1Bv1G084240, TRITD7Bv1G123430, TRITD1Bv1G124530, TRITD3Bv1G064780, TRITD5Bv1G076670, TRITD6Av1G068360, TRITD7Bv1G213930, TRITD4Av1G097420, TRITD7Av1G263030, TRITD4Av1G211230, TRITD2Bv1G265130, TRITD4Av1G219090, TRITD4Bv1G000930, TRITD3Bv1G011560, TRITD5Av1G258300, TRITD4Bv1G055540, TRITD5Bv1G183750, TRITD1Av1G226880, TRITD3Bv1G134110, TRITD3Av1G009120, TRITD6Av1G008160,
TRITD7Av1G106970, TRITD4Av1G000460, TRITD3Bv1G192380, TRITD3Bv1G175640, TRITD3Av1G164970, TRITD1Av1G164450, TRITD4Bv1G057440, TRITD2Av1G216640, TRITD3Av1G210260, TRITD7Av1G159410, TRITD1Av1G041130, TRITD3Av1G031900, TRITD7Bv1G225440, TRITD2Bv1G237390, TRITD2Bv1G220490, TRITD3Bv1G023600, TRITD3Av1G009080, TRITD4Av1G035120, TRITD3Bv1G279110, TRITD5Av1G129840, TRITD7Av1G052380, TRITD6Bv1G138490, TRITD4Bv1G057680, TRITD7Av1G197860, TRITD2Av1G036690,
TRITD3Bv1G273890, TRITD1Bv1G016280, TRITD5Av1G217560, TRITD5Bv1G119670, TRITD7Av1G089620, TRITD3Av1G074500, TRITD3Av1G151650, TRITD5Bv1G206620, TRITD7Bv1G204530, TRITD1Bv1G003660, TRITD3Bv1G020700, TRITD5Bv1G189130, TRITD6Av1G041270, TRITD6Bv1G170870, TRITD1Bv1G137190, TRITD5Bv1G131930, TRITD6Bv1G211880, TRITD2Av1G229790, TRITD2Av1G084730, TRITD7Av1G026200, TRITD4Av1G173950, TRITD2Bv1G247990, TRITD2Av1G293840, TRITD5Bv1G184020, TRITD7Av1G051830,
TRITD3Av1G212070, TRITD1Av1G230840, TRITD6Av1G206140, TRITD6Av1G154700, TRITD4Av1G210120, TRITD4Bv1G139550, TRITD1Bv1G170450, TRITD7Av1G094810, TRITD2Bv1G003490, TRITD1Bv1G128920, TRITD6Bv1G025330, TRITD7Av1G003250, TRITD2Bv1G051510, TRITD7Bv1G205340, TRITD2Av1G084910, TRITD4Bv1G000260, TRITD2Bv1G084640, TRITD3Av1G181840, TRITD4Bv1G020840, TRITD2Bv1G119940, TRITD6Bv1G000100, TRITD3Bv1G085540, TRITD3Av1G164820, TRITD4Av1G008330, TRITD6Bv1G098290,
TRITD4Av1G252610, TRITD4Bv1G032720, TRITD3Bv1G026180, TRITD6Av1G216390, TRITD3Bv1G039470, TRITD3Av1G164850, TRITD3Bv1G014530, TRITD3Bv1G230400, TRITD3Av1G028450, TRITD1Bv1G142190, TRITD2Bv1G229940, TRITD5Bv1G041510, TRITD2Bv1G243890, TRITD2Av1G259830, TRITD4Av1G009730, TRITD4Av1G054310, TRITD4Bv1G029620, TRITD1Bv1G185910, TRITD4Av1G068010, TRITD5Av1G105930, TRITD5Bv1G202100, TRITD1Av1G006120, TRITD7Av1G089660, TRITD2Bv1G007260, TRITD5Bv1G001920,
TRITD3Bv1G027080, TRITD5Bv1G172880, TRITD3Bv1G011530, TRITD3Av1G003110, TRITD2Bv1G164350, TRITD5Bv1G002080, TRITD3Bv1G003810, TRITD2Bv1G089480, TRITD4Av1G219080, TRITD1Bv1G009800, TRITD2Av1G016600, TRITD7Bv1G009970, TRITD1Bv1G007290, TRITD2Bv1G045370, TRITD7Bv1G225610, TRITD2Av1G269730, TRITD3Bv1G232030, TRITD2Bv1G182520, TRITD2Bv1G235690, TRITD7Av1G197500, TRITD2Bv1G265730, TRITD3Bv1G007710, TRITD2Av1G248370, TRITD2Bv1G262920, TRITD4Bv1G208130,
TRITD2Bv1G188130, TRITD3Av1G202240, TRITD1Av1G222950, TRITD5Bv1G183850, TRITD6Av1G221520, TRITD3Av1G163790, TRITD7Av1G228490, TRITD4Bv1G144220, TRITD6Av1G161480, TRITD2Av1G010630, TRITD6Bv1G229160, TRITD5Bv1G242590, TRITD2Bv1G061540, TRITD7Av1G048970, TRITD2Av1G035680, TRITD7Bv1G130380, TRITD3Av1G000420, TRITD2Bv1G090750, TRITD5Av1G205070, TRITD6Bv1G003570, TRITD3Av1G271220, TRITD1Bv1G003320, TRITD2Av1G048640, TRITD4Bv1G060010, TRITD6Av1G216080,
TRITD7Bv1G009840, TRITD4Av1G041560, TRITD1Av1G203640, TRITD3Av1G059470, TRITD3Av1G242450, TRITD5Av1G125380, TRITD5Bv1G001360, TRITD2Bv1G090400, TRITD2Bv1G078530, TRITD6Av1G147180, TRITD5Bv1G185880, TRITD4Av1G047710, TRITD6Bv1G196670, TRITD4Bv1G164470, TRITD1Av1G102490, TRITD7Bv1G225760, TRITD2Bv1G033390, TRITD2Bv1G223710, TRITD5Bv1G142030, TRITD3Av1G007810, TRITD7Bv1G206690, TRITD6Bv1G159260, TRITD7Bv1G017330, TRITD2Av1G272500, TRITD2Av1G245460,
TRITD1Av1G142880, TRITD1Av1G221670, TRITD6Bv1G201950, TRITD5Bv1G162510, TRITD2Av1G099140, TRITD2Av1G200960, TRITD6Bv1G226900, TRITD3Bv1G165020, TRITD7Av1G041940, TRITD2Av1G281000, TRITD3Bv1G055000, TRITD1Bv1G139690, TRITD6Bv1G214210, TRITD1Bv1G214650, TRITD3Av1G281480, TRITD6Bv1G217600, TRITD5Av1G033370, TRITD2Bv1G120570, TRITD7Bv1G147210, TRITD4Av1G027980, TRITD6Bv1G042380, TRITD3Bv1G001440, TRITD5Bv1G114130, TRITD2Bv1G172630, TRITD1Bv1G001750,
TRITD2Av1G138590, TRITD7Av1G280400, TRITD5Bv1G188880, TRITD4Av1G247980, TRITD7Bv1G050930, TRITD6Av1G224920, TRITD5Bv1G002510, TRITD3Bv1G087680, TRITD2Av1G266610, TRITD3Av1G056090, TRITD3Av1G026310, TRITD7Bv1G027340, TRITD2Bv1G072790, TRITD3Bv1G011410, TRITD2Bv1G263370, TRITD6Bv1G025350, TRITD1Av1G209560, TRITD5Bv1G180550, TRITD3Av1G203240, TRITD2Av1G172360, TRITD2Av1G012410, TRITD2Bv1G179810, TRITD4Av1G156710, TRITD5Bv1G220190, TRITD6Av1G222590,
TRITD3Bv1G250090, TRITD5Bv1G220670, TRITD4Av1G044020, TRITD7Av1G073570, TRITD2Bv1G222460, TRITD2Bv1G161720, TRITD6Bv1G075710, TRITD6Av1G000700, TRITD2Av1G025550, TRITD2Bv1G260410, TRITD6Av1G041410, TRITD5Av1G153110, TRITD6Bv1G132120, TRITD6Bv1G068990, TRITD2Bv1G191100, TRITD6Av1G141120, TRITD1Bv1G224730, TRITD2Bv1G247910, TRITD3Av1G173330, TRITD7Bv1G226120, TRITD3Av1G179880, TRITD3Bv1G233970, TRITD3Bv1G265450, TRITD7Av1G197360, TRITD2Bv1G255540,
TRITD5Av1G171320, TRITD7Av1G084800, TRITD5Bv1G207380, TRITD2Av1G188540, TRITD2Av1G081760, TRITD7Bv1G206080, TRITD7Av1G002900, TRITD3Av1G281390, TRITD7Av1G263130, TRITD1Bv1G135500, TRITD3Bv1G179900, TRITD3Av1G165370, TRITD6Av1G005420, TRITD3Av1G221050, TRITD6Bv1G215190, TRITD3Bv1G037040, TRITD7Bv1G028140, TRITD1Av1G145400, TRITD4Av1G215910, TRITD1Bv1G177820, TRITD5Av1G202570, TRITD7Bv1G143570, TRITD7Bv1G211940, TRITD4Bv1G118290, TRITD3Av1G020080,
TRITD2Av1G216280, TRITD2Av1G017110, TRITD7Bv1G225630, TRITD6Bv1G183790, TRITD3Av1G266050, TRITD4Av1G259560, TRITD6Bv1G205080, TRITD6Bv1G004650, TRITD1Bv1G220520, TRITD5Bv1G001620, TRITD5Av1G237210, TRITD1Av1G153280, TRITD6Bv1G222040, TRITD4Av1G260920, TRITD5Av1G183570, TRITD1Bv1G059270, TRITD2Av1G004880, TRITD4Av1G010340, TRITD1Bv1G127470, TRITD4Av1G134780, TRITD1Bv1G033000, TRITD7Av1G086020, TRITD7Av1G206070, TRITD6Av1G226070, TRITD2Av1G084600,
TRITD1Av1G028550, TRITD2Bv1G247020, TRITD4Av1G260590, TRITD7Av1G038460, TRITD7Av1G273660, TRITD5Av1G239470, TRITD4Av1G259030, TRITD5Bv1G030220, TRITD3Bv1G192720, TRITD6Bv1G098870, TRITD5Bv1G189090, TRITD6Bv1G213940, TRITD2Av1G250390, TRITD2Bv1G246820, TRITD2Av1G289460, TRITD2Av1G016040, TRITD3Bv1G011400, TRITD2Av1G291620, TRITD2Av1G033220, TRITD4Bv1G043610, TRITD5Av1G195640, TRITD3Av1G009010, TRITD7Bv1G027130, TRITD4Av1G260890, TRITD3Av1G085480,
TRITD5Bv1G171330, TRITD5Bv1G095140, TRITD4Bv1G198640, TRITD2Av1G281460, TRITD2Bv1G018680, TRITD3Bv1G279240, TRITD1Bv1G225380, TRITD5Av1G185790, TRITD5Bv1G139030, TRITD2Av1G084610, TRITD2Bv1G257420, TRITD3Av1G121720, TRITD3Bv1G098400, TRITD5Av1G230830, TRITD3Av1G285720, TRITD5Bv1G233190, TRITD3Av1G009190, TRITD3Av1G240480, TRITD6Bv1G215260, TRITD7Bv1G147500, TRITD4Av1G146250, TRITD2Bv1G163380, TRITD2Av1G221440, TRITD5Bv1G227300, TRITD6Bv1G008230,
TRITD2Bv1G221150, TRITD3Bv1G028110, TRITD1Bv1G167650, TRITD2Av1G225630, TRITD6Av1G226100, TRITD2Av1G158730, TRITD6Av1G219350, TRITD4Av1G255960, TRITD2Av1G223790, TRITD6Av1G059410, TRITD3Av1G029920, TRITD4Bv1G000590, TRITD3Av1G019880, TRITD2Bv1G129080, TRITD2Av1G255090, TRITD6Bv1G015920, TRITD7Bv1G120930, TRITD4Bv1G042610, TRITD1Av1G059520, TRITD2Av1G183190, TRITD2Bv1G182760, TRITD2Av1G218450, TRITD2Bv1G029560, TRITD2Bv1G087120, TRITD2Bv1G210550,
TRITD4Av1G146410, TRITD4Av1G236700, TRITD2Bv1G258870, TRITD7Av1G154000, TRITD2Bv1G007390, TRITD2Av1G200190, TRITD1Bv1G086760, TRITD2Bv1G087380, TRITD2Bv1G087430, TRITD3Bv1G154050, TRITD6Bv1G016010, TRITD2Bv1G029570, TRITD4Av1G008290, TRITD4Av1G165830, TRITD5Bv1G188510, TRITD5Av1G015340, TRITD4Av1G255970, TRITD5Bv1G188020, TRITD7Av1G053210, TRITD4Av1G211600, TRITD6Av1G226420, TRITD7Av1G266810, TRITD6Bv1G089450, TRITD1Av1G085480, TRITD3Bv1G058680,
TRITD2Bv1G246440, TRITD3Av1G210130, TRITD2Av1G283620, TRITD6Bv1G068210, TRITD3Bv1G194470, TRITD3Bv1G208880, TRITD2Av1G022900, TRITD2Bv1G007370, TRITD2Av1G004960, TRITD1Av1G004030, TRITD1Bv1G178790, TRITD2Av1G139850, TRITD3Bv1G244120, TRITD4Bv1G060250, TRITD1Av1G000360, TRITD5Av1G171310, TRITD3Bv1G219600, TRITD4Av1G202650, TRITD4Av1G253500, TRITD7Av1G044020, TRITD2Av1G083230, TRITD6Bv1G140580, TRITD4Bv1G081570, TRITD2Bv1G013730, TRITD6Bv1G094930,
TRITD2Av1G006100, TRITD5Bv1G184010, TRITD2Av1G182580, TRITD6Bv1G214330, TRITD2Av1G290190, TRITD5Av1G114240, TRITD4Bv1G179180, TRITD3Bv1G230380, TRITD5Bv1G194390, TRITD7Av1G201790, TRITD3Bv1G155270, TRITD5Bv1G126070, TRITD4Av1G001560, TRITD1Av1G026360, TRITD2Bv1G029820, TRITD7Av1G004690, TRITD6Bv1G006770, TRITD2Av1G154310, TRITD5Av1G183560, TRITD6Av1G218760, TRITD5Av1G187640, TRITD7Bv1G210870, TRITD5Bv1G127000, TRITD2Av1G002520, TRITD5Bv1G026790,
TRITD3Bv1G264330, TRITD1Bv1G113870, TRITD2Bv1G004920, TRITD3Av1G063380, TRITD3Av1G180250, TRITD5Bv1G108650, TRITD4Av1G227120, TRITD3Av1G041530, TRITD4Bv1G051090, TRITD7Av1G051020, TRITD1Av1G003010, TRITD4Av1G008280, TRITD7Bv1G049440, TRITD7Bv1G114040, TRITD5Bv1G172870, TRITD2Bv1G079290, TRITD7Av1G254430, TRITD2Bv1G262960, TRITD6Bv1G132180, TRITD7Av1G013260, TRITD4Bv1G182010, TRITD2Av1G130230, TRITD3Bv1G205590, TRITD1Av1G167030, TRITD6Bv1G225010,
TRITD1Bv1G020620, TRITD2Bv1G007780, TRITD5Av1G246540, TRITD2Bv1G166890, TRITD3Bv1G146350, TRITD4Av1G159450, TRITD7Av1G268470, TRITD3Av1G283160, TRITD7Av1G270290, TRITD4Av1G158910, TRITD3Av1G200600, TRITD6Bv1G053520, TRITD3Bv1G279060, TRITD6Bv1G214280, TRITD4Bv1G040360, TRITD3Av1G209350, TRITD4Bv1G025060, TRITD3Av1G001110, TRITD4Bv1G173970, TRITD6Bv1G012530, TRITD7Bv1G060550, TRITD7Bv1G094010, TRITD7Av1G249290, TRITD2Bv1G216120, TRITD5Av1G044370,
TRITD5Bv1G202950, TRITD6Bv1G228450, TRITD2Av1G266620, TRITD6Bv1G121590, TRITD4Bv1G163300, TRITD3Bv1G142350, TRITD3Bv1G164180, TRITD5Bv1G221310, TRITD4Av1G205260, TRITD5Av1G172300, TRITD2Av1G016630, TRITD5Bv1G188890, TRITD2Bv1G247580, TRITD7Bv1G222460, TRITD4Av1G069300, TRITD1Bv1G003970, TRITD7Av1G041540, TRITD5Av1G246600, TRITD3Av1G006240, TRITD3Av1G008970, TRITD3Bv1G278760, TRITD2Av1G059910, TRITD5Av1G228620, TRITD5Bv1G148580, TRITD7Av1G257650,
TRITD5Av1G195530, TRITD2Bv1G247780, TRITD5Av1G227220, TRITD2Bv1G186150, TRITD5Bv1G185850, TRITD4Bv1G032890, TRITD1Bv1G020560, TRITD2Bv1G246170, TRITD6Bv1G214200, TRITD7Bv1G217040, TRITD3Bv1G026150, TRITD4Av1G234290, TRITD4Bv1G000570, TRITD2Bv1G036190, TRITD3Bv1G271680, TRITD4Bv1G106860, TRITD2Av1G279070, TRITD2Av1G245470, TRITD2Av1G147130, TRITD4Bv1G135090, TRITD2Bv1G260730, TRITD2Bv1G200430, TRITD4Bv1G169100, TRITD1Av1G197990, TRITD7Bv1G153620,
TRITD5Av1G217680, TRITD2Bv1G243950, TRITD1Av1G024300, TRITD2Av1G146490, TRITD1Av1G153500, TRITD2Av1G292320, TRITD3Bv1G177450, TRITD2Av1G081200, TRITD7Bv1G039730, TRITD7Bv1G188850, TRITD5Av1G186920, TRITD2Bv1G261400, TRITD2Av1G275080, TRITD5Bv1G017220, TRITD2Bv1G024890, TRITD7Bv1G210150, TRITD3Bv1G142290, TRITD3Av1G283260, TRITD7Av1G270510, TRITD4Bv1G002590, TRITD2Av1G136310, TRITD5Bv1G043010, TRITD1Bv1G055850, TRITD6Bv1G202880, TRITD2Bv1G007700,
TRITD3Bv1G283450, TRITD3Bv1G030180, TRITD3Av1G008600, TRITD7Bv1G058410, TRITD4Av1G219160, TRITD2Bv1G090000, TRITD2Bv1G121710, TRITD6Av1G204270, TRITD2Av1G021790, TRITD2Bv1G018450, TRITD7Bv1G218360, TRITD7Av1G275610, TRITD7Av1G229790, TRITD2Bv1G259380, TRITD3Av1G131840, TRITD4Av1G159520, TRITD6Bv1G027190, TRITD7Av1G210100, TRITD3Bv1G142220, TRITD3Av1G183130, TRITD6Bv1G184080, TRITD1Av1G006150, TRITD1Bv1G142010, TRITD3Av1G016700, TRITD2Bv1G029780,
TRITD6Av1G189500, TRITD2Av1G254480, TRITD2Bv1G080650, TRITD3Bv1G154060, TRITD4Av1G167290, TRITD1Av1G146950, TRITD1Av1G217840, TRITD3Bv1G251490, TRITD7Bv1G019860, TRITD5Av1G153190, TRITD2Av1G273070, TRITD7Bv1G155140, TRITD5Bv1G241570, TRITD3Av1G202160, TRITD6Bv1G007700, TRITD5Bv1G205380, TRITD1Av1G012430, TRITD3Av1G102530, TRITD3Bv1G143630, TRITD5Bv1G205720, TRITD5Av1G210010, TRITD5Bv1G183940, TRITD7Av1G015620, TRITD3Av1G076550, TRITD1Av1G198170,
TRITD5Bv1G095150, TRITD2Bv1G003460, TRITD1Bv1G070340, TRITD7Bv1G217580, TRITD7Av1G010060, TRITD2Av1G022280, TRITD3Av1G008980, TRITD5Av1G187660, TRITD6Bv1G090340, TRITD5Av1G235450, TRITD4Av1G233580, TRITD5Av1G022800, TRITD5Bv1G241350, Snn1, TRITD2Av1G281470, TRITD5Bv1G154220, TRITD2Bv1G028870, TRITD6Av1G095290, TRITD7Bv1G217320, TRITD5Bv1G234790, TRITD7Bv1G220700, TRITD5Av1G031310, TRITD1Bv1G001510, TRITD6Av1G216130, TRITD5Bv1G144450,
TRITD3Bv1G063780, TRITD3Av1G030870, TRITD3Bv1G011510, TRITD5Av1G010760, TRITD1Av1G155410, TRITD1Bv1G199350, TRITD2Bv1G000530, TRITD3Bv1G082670, TRITD3Av1G202190, TRITD1Av1G003820, TRITD2Av1G010490, TRITD3Av1G003250, TRITD3Av1G250700, TRITD2Bv1G020190, TRITD6Av1G137180, TRITD5Bv1G215000, TRITD1Av1G003020, TRITD7Bv1G217620, TRITD2Bv1G260740, TRITD4Av1G254000, TRITD5Av1G240260, TRITD2Bv1G090010, TRITD1Bv1G016290, TRITD3Av1G007890, TRITD7Bv1G162110,
TRITD2Av1G083210, TRITD5Av1G133370, TRITD1Bv1G020490, TRITD6Bv1G012270, TRITD5Bv1G190180, TRITD7Av1G204170, TRITD4Av1G055670, TRITD3Av1G235450, TRITD7Bv1G181080, TRITD6Bv1G002280, TRITD5Bv1G029880, TRITD2Bv1G259860, TRITD3Av1G011970, TRITD4Av1G204970, TRITD2Bv1G078600, TRITD5Av1G158420, TRITD3Bv1G007340, TRITD5Bv1G002490, TRITD1Bv1G171620, TRITD6Av1G003800, TRITD1Av1G023830, TRITD3Av1G287490, TRITD5Bv1G103660, TRITD4Av1G217910, TRITD5Bv1G023790,
TRITD2Av1G221430, TRITD2Bv1G151150, TRITD6Bv1G147600, TRITD3Av1G148790, TRITD2Bv1G262900, TRITD7Bv1G059350, TRITD7Bv1G216430, TRITD6Av1G181690, TRITD2Av1G027910, TRITD1Bv1G003810, TRITD6Av1G003320, TRITD3Bv1G011250, TRITD5Bv1G241540, TRITD7Av1G182130, TRITD5Bv1G234970, TRITD4Av1G245180, TRITD6Av1G085210, TRITD6Av1G087430, TRITD1Av1G222970, TRITD6Bv1G016730, TRITD6Av1G220920, TRITD1Bv1G170470, TRITD5Bv1G244540, TRITD5Bv1G027090, TRITD6Bv1G012330,
TRITD3Bv1G049980, TRITD5Bv1G005290, TRITD5Bv1G023250, TRITD5Bv1G199550, TRITD5Bv1G126000, TRITD6Av1G041370, TRITD4Av1G189030, TRITD4Av1G048960, TRITD3Av1G079380, TRITD2Av1G064210, TRITD7Av1G192070, TRITD1Av1G182800, TRITD3Av1G183680, TRITD7Av1G207600, TRITD2Av1G081370, TRITD1Av1G121550, TRITD5Av1G216080, TRITD7Bv1G012390, TRITD7Bv1G020980, TRITD5Bv1G002610, TRITD4Av1G144390, TRITD2Bv1G237280, TRITD6Bv1G221540, TRITD2Av1G285170, TRITD2Av1G281690,
TRITD3Av1G049340, TRITD2Av1G225650, TRITD3Bv1G279720, TRITD5Bv1G127050, TRITD2Av1G003020, TRITD5Bv1G124090, TRITD6Bv1G012420, TRITD2Bv1G082130, TRITD1Av1G134880, TRITD3Av1G287150, TRITD7Bv1G234580, TRITD3Bv1G178090, TRITD1Av1G050310, TRITD1Bv1G220540, TRITD6Bv1G003520, TRITD5Av1G209310, TRITD6Av1G052030, TRITD5Bv1G228940, TRITD3Bv1G193660, TRITD4Av1G261170, TRITD5Av1G187620, TRITD3Bv1G224800, TRITD3Bv1G246970, TRITD6Bv1G068340, TRITD3Bv1G030670,
TRITD6Av1G208820, TRITD2Av1G255140, TRITD7Bv1G226050, TRITD2Bv1G205420, TRITD1Av1G169650, TRITD4Av1G191510, TRITD1Bv1G224460, TRITD6Av1G040430, TRITD2Av1G016690, TRITD4Av1G140120, TRITD6Av1G216290, TRITD4Av1G030930, TRITD4Bv1G042800, TRITD4Av1G160610, TRITD1Bv1G044190, TRITD6Bv1G008780, TRITD2Bv1G252640, TRITD4Bv1G008470, TRITD2Bv1G230080, TRITD7Bv1G179470, TRITD6Av1G181400, TRITD5Bv1G113110, TRITD5Bv1G098840, TRITD2Bv1G216620, TRITD6Av1G059920,
TRITD5Av1G199510, TRITD5Bv1G218650, TRITD5Av1G002220, TRITD3Bv1G126390, TRITD5Bv1G096230, TRITD2Bv1G051490, TRITD4Av1G257700, TRITD4Av1G190590, TRITD2Av1G032970, TRITD5Bv1G040570, TRITD4Av1G154880, TRITD4Av1G069630, TRITD2Av1G266590, TRITD6Av1G012710, TRITD2Bv1G129590, TRITD5Bv1G183560, TRITD5Av1G134390, TRITD6Bv1G053590, TRITD3Bv1G271950, TRITD1Bv1G156400, TRITD4Bv1G014180, TRITD7Bv1G000780, TRITD6Bv1G205110, TRITD6Av1G201730, TRITD5Av1G023400,
TRITD5Av1G183130, TRITD2Av1G197950, TRITD2Av1G293430, TRITD2Av1G134810, TRITD5Bv1G115410, TRITD6Bv1G225200, TRITD6Bv1G224850, TRITD6Bv1G210470, TRITD2Av1G045720, TRITD2Bv1G174160, TRITD7Bv1G065780, TRITD5Bv1G246360, TRITD1Bv1G016880, TRITD3Bv1G140680, TRITD1Av1G160370, TRITD7Av1G260070, TRITD4Av1G248220, TRITD3Bv1G278990, TRITD4Av1G206190, TRITD1Av1G227480, TRITD5Av1G170840, TRITD5Bv1G142020, TRITD6Av1G216350, TRITD4Av1G236150, TRITD5Av1G135050,
TRITD5Av1G030590, TRITD4Bv1G198590, TRITD3Av1G022390, TRITD3Bv1G277000, TRITD2Bv1G048190, TRITD7Bv1G205360, TRITD3Av1G017520, TRITD2Av1G273900, TRITD6Av1G003740, TRITD5Bv1G242550, TRITD1Bv1G001740, TRITD4Av1G261180, TRITD1Bv1G035140, TRITD7Av1G014560, TRITD5Bv1G006880, TRITD2Bv1G022500, TRITD2Bv1G252710, TRITD7Av1G076230, TRITD7Av1G169760, TRITD5Bv1G252820, TRITD6Av1G005530, TRITD3Bv1G160630, TRITD2Av1G064200, TRITD6Bv1G027720, TRITD2Bv1G237430,
TRITD2Av1G055790, TRITD2Bv1G149900, TRITD5Bv1G205860, TRITD3Bv1G012190, TRITD6Av1G041500, TRITD2Bv1G209650, TRITD2Bv1G236070, TRITD5Bv1G218820, TRITD3Bv1G279170, TRITD2Bv1G006010, TRITD4Av1G204430, TRITD3Bv1G027010, TRITD2Bv1G007400, TRITD5Bv1G001670, TRITD1Av1G003850, TRITD6Bv1G199610, TRITD7Bv1G222980, TRITD2Av1G009310, TRITD4Av1G008120, TRITD6Bv1G134120, TRITD1Av1G049520, TRITD4Av1G249570, TRITD3Av1G247380, TRITD5Av1G206210, TRITD6Bv1G140170,
TRITD4Av1G064480, TRITD3Av1G233450, TRITD3Bv1G121130, TRITD3Av1G287430, TRITD2Bv1G238460, TRITD4Av1G203880, TRITD2Av1G036030, TRITD5Bv1G024150, TRITD6Av1G000920, TRITD4Bv1G033140, TRITD2Av1G006230, TRITD2Bv1G121770, TRITD5Bv1G221060, TRITD1Bv1G169050, TRITD5Av1G238180, TRITD1Av1G001520, TRITD2Av1G238910, TRITD2Av1G084510, TRITD1Av1G223030, TRITD5Bv1G176550, TRITD5Bv1G146870, TRITD2Bv1G087470, TRITD7Bv1G161450, TRITD3Av1G281440, TRITD7Av1G254470,
TRITD3Bv1G021330, TRITD7Av1G030090, TRITD3Bv1G163400, TRITD1Av1G183730, TRITD7Av1G256130, TRITD2Bv1G022210, TRITD1Bv1G031980, TRITD1Av1G203650, TRITD7Bv1G022440, TRITD2Bv1G258820, TRITD7Bv1G217730, TRITD6Bv1G024940, TRITD6Bv1G056710, TRITD7Av1G209280, TRITD5Av1G002610, TRITD1Bv1G001440, TRITD7Av1G075280, TRITD2Bv1G229870, TRITD6Bv1G012490, TRITD7Av1G265310, TRITD2Av1G290920, TRITD3Bv1G121980, TRITD5Av1G206670, TRITD2Av1G182750, TRITD3Bv1G012560,
TRITD3Av1G132870, TRITD1Bv1G030980, TRITD2Bv1G002930, TRITD1Bv1G162730, TRITD4Av1G167220, TRITD2Bv1G229650, TRITD5Av1G245300, TRITD2Av1G015640, TRITD5Bv1G232930, TRITD6Av1G018940, TRITD3Av1G281690, TRITD2Av1G015320, TRITD2Av1G291610, TRITD2Av1G266800, TRITD1Av1G189310, TRITD4Av1G028340, TRITD2Av1G281040, TRITD7Av1G174280, TRITD6Av1G017640, TRITD5Bv1G198000, TRITD7Av1G255750, TRITD1Av1G120850, TRITD1Bv1G009660, TRITD7Av1G094750, TRITD5Av1G203830,
TRITD6Bv1G025160, TRITD4Av1G070960, TRITD7Bv1G131190, TRITD7Bv1G053210, TRITD5Bv1G218830, TRITD2Bv1G025350, TRITD2Av1G261020, TRITD3Av1G202040, TRITD6Bv1G074290, TRITD7Av1G280690, TRITD4Bv1G124240, TRITD4Bv1G001900, TRITD2Bv1G059910, TRITD2Bv1G021670, TRITD7Bv1G204290, TRITD2Bv1G012700, TRITD5Bv1G149160, TRITD6Bv1G227420, TRITD4Bv1G186200, TRITD6Bv1G012180, TRITD2Av1G006160, TRITD6Bv1G075820, TRITD4Av1G258040, TRITD3Av1G001760, TRITD6Bv1G053570,
TRITD3Bv1G019080, TRITD7Bv1G225330, TRITD5Bv1G159060, TRITD2Av1G019180, TRITD6Bv1G151050, TRITD2Bv1G261960, TRITD5Av1G235540, TRITD6Av1G006950, TRITD2Bv1G090040, TRITD3Bv1G132230, TRITD1Bv1G001700, TRITD4Av1G233590, TRITD6Av1G083590, TRITD5Av1G153060, TRITD7Bv1G182970, TRITD1Av1G124530, TRITD7Bv1G181830, TRITD6Bv1G222860, TRITD7Av1G272750, TRITD3Av1G026450, TRITD7Bv1G050860, TRITD4Bv1G076940, TRITD3Av1G174630, TRITD2Bv1G149970, TRITD2Av1G037240,
TRITD2Av1G018800, TRITD4Bv1G143870, TRITD2Av1G022390, TRITD5Bv1G183860, TRITD7Av1G000280, TRITD7Bv1G227310, TRITD6Bv1G011870, TRITD4Av1G141690, TRITD3Av1G195190, TRITD2Av1G273950, TRITD7Bv1G213790, TRITD4Bv1G057670, TRITD5Av1G195650, TRITD2Bv1G078580, TRITD4Bv1G129430, TRITD3Bv1G010380, TRITD5Bv1G019260, TRITD2Av1G244650, TRITD7Av1G140720, TRITD1Av1G015390, TRITD7Av1G265290, TRITD4Av1G184950, TRITD2Bv1G232100, TRITD6Av1G152220, TRITD7Av1G003020,
TRITD6Av1G178100, TRITD6Bv1G214510, TRITD5Av1G195210, TRITD7Bv1G178210, TRITD6Bv1G074530, TRITD2Av1G064330, TRITD6Av1G072900, TRITD1Bv1G220450, TRITD4Bv1G122800, TRITD3Av1G210140, TRITD5Av1G015330, TRITD4Av1G212290, TRITD6Av1G143960, TRITD5Av1G211090, TRITD2Bv1G180440, TRITD5Bv1G175430, TRITD7Av1G265060, TRITD6Av1G153990, TRITD2Bv1G183560, TRITD1Bv1G195100, TRITD7Bv1G013660, TRITD7Av1G046970, TRITD1Av1G021850, TRITD7Bv1G010850, TRITD3Av1G202200,
TRITD5Av1G122510, TRITD2Bv1G265970, TRITD2Bv1G206930, TRITD2Bv1G070300, TRITD3Av1G168180, TRITD2Bv1G151070, TRITD3Bv1G277100, TRITD6Av1G219420, TRITD5Bv1G212920, TRITD4Bv1G201740, TRITD4Bv1G193030, TRITD3Av1G001260, TRITD2Bv1G216130, TRITD5Bv1G002520, TRITD2Av1G278930, TRITD2Av1G084330, TRITD4Av1G025610, TRITD6Av1G121880, TRITD2Bv1G188140, TRITD4Av1G030070, TRITD2Bv1G046900, TRITD3Av1G155690, TRITD2Bv1G212320, TRITD2Av1G061990, TRITD5Bv1G026880,
TRITD7Av1G198970, TRITD5Bv1G095200, TRITD2Bv1G015470, TRITD7Av1G261740, TRITD4Av1G226440, TRITD3Av1G047570, TRITD3Av1G019840, TRITD5Av1G206020, TRITD2Bv1G247660, TRITD2Av1G023520, TRITD2Av1G295850, TRITD3Bv1G192700, TRITD2Bv1G010920, TRITD2Bv1G246950, TRITD1Av1G025510, TRITD5Av1G228040, TRITD2Av1G273940, TRITD5Av1G150080, TRITD2Bv1G237890, TRITD2Av1G280780, TRITD3Bv1G034800, TRITD6Bv1G214190, TRITD5Bv1G183600, TRITD5Av1G045620, TRITD6Av1G217070,
TRITD7Bv1G137620, TRITD1Av1G180710, TRITD5Bv1G201040, TRITD2Bv1G149960, TRITD4Av1G215650, TRITD7Av1G233510, TRITD7Bv1G070850, TRITD3Bv1G011540, TRITD1Bv1G187590, TRITD1Av1G170240, TRITD2Bv1G090370, TRITD4Bv1G200760, TRITD7Av1G273610, TRITD7Av1G062980, TRITD1Av1G007560, TRITD6Bv1G143070, TRITD2Bv1G237990, TRITD1Bv1G199190, TRITD7Bv1G016550, TRITD2Bv1G007170, TRITD7Bv1G181370, TRITD7Bv1G214820, TRITD1Av1G177800, TRITD6Av1G000210, TRITD2Bv1G006350,
TRITD3Av1G281410, TRITD2Bv1G229780, TRITD4Av1G179110, TRITD5Bv1G249060, TRITD6Av1G014140, TRITD3Bv1G222390, TRITD6Av1G224350, TRITD2Bv1G002940, TRITD5Av1G142530, TRITD5Av1G191590, TRITD5Bv1G005930, TRITD5Bv1G100430, TRITD4Bv1G138510, TRITD2Av1G003070, TRITD7Av1G016960, TRITD3Bv1G027260, TRITD5Av1G228050, TRITD1Av1G001460, TRITD1Bv1G113350, TRITD2Av1G064190, TRITD4Av1G112010, TRITD3Av1G140580, TRITD2Av1G013810, TRITD3Bv1G019800, TRITD7Bv1G117730,
TRITD6Bv1G228260, TRITD2Av1G203160, TRITD1Av1G129090, TRITD2Bv1G265580, TRITD5Bv1G215070, TRITD5Av1G158260, TRITD2Av1G220310, TRITD6Av1G208830, TRITD3Bv1G073680, TRITD7Bv1G051620, TRITD4Bv1G025320, TRITD3Bv1G193670, TRITD1Bv1G037910, TRITD5Bv1G183780, TRITD2Bv1G215640, TRITD3Bv1G266590, TRITD6Av1G186700, TRITD6Bv1G000370, TRITD5Bv1G189010, TRITD2Bv1G196940, TRITD7Av1G272480, TRITD7Bv1G079980, TRITD4Bv1G142190, TRITD7Av1G173340, TRITD2Bv1G005860,
TRITD6Av1G005740, TRITD5Bv1G187120, TRITD2Bv1G237270, TRITD6Av1G085990, TRITD4Av1G210110, TRITD4Av1G236670, TRITD4Bv1G041870, TRITD2Bv1G262930, TRITD6Av1G215940, TRITD3Av1G258250, TRITD7Av1G239450, TRITD4Bv1G141850, TRITD2Av1G035650, TRITD4Bv1G033160, TRITD3Av1G000250, TRITD5Av1G110030, TRITD3Av1G070910, TRITD5Av1G228440, TRITD2Av1G026070, TRITD1Bv1G217360, TRITD5Bv1G225090, TRITD6Av1G220600, TRITD7Av1G040150, TRITD7Av1G255570, TRITD4Av1G166940,
TRITD3Bv1G036970, TRITD4Av1G025850, TRITD7Bv1G214030, TRITD6Bv1G016850, TRITD2Bv1G235680, TRITD2Bv1G142430, TRITD6Bv1G214240, TRITD4Bv1G171740, TRITD1Bv1G150380, TRITD2Bv1G211570, TRITD6Av1G081760, TRITD3Bv1G003970, TRITD2Bv1G064720, TRITD1Bv1G003700, TRITD3Av1G268070, TRITD5Bv1G249840, TRITD6Bv1G135760, TRITD1Bv1G139880, TRITD7Bv1G157730, TRITD2Bv1G181740, TRITD7Av1G195070, TRITD2Av1G280910, TRITD7Av1G163730, TRITD3Av1G052280, TRITD4Av1G262800
